GDP-L-fucose biosynthesis via de novo pathway in Subsaximicrobium wynnwilliamsii

Class: Nucleotide-sugar biosynthesis. Proteins placed by automatic annotation (unreviewed entries).

Sub-pathway: GDP-L-fucose from GDP-alpha-D-mannose
Step 2 of 2: GDP-L-fucose synthase (EC 1.1.1.271). Genes: fcl (ESY86_07970, A0A5C6ZHV5)
  GDP-beta-L-fucose + NADP(+) = GDP-4-dehydro-alpha-D-rhamnose + NADPH + H(+) [RHEA:18885]
